Pathway: Amino sugar and nucleotide sugar metabolism - Bacteroides eggerthii
KEGG pathway beg00520
Organism: Bacteroides eggerthii (Prokaryotes > Bacteria > Bacteroidota > Bacteroides)
Genes are placed on KEGG's reference pathway by orthology. The organism may not use every step.
Class: Metabolism > Glycan biosynthesis and metabolism

GDP-D-Rha4N biosynthesis, Fru-6P => GDP-D-Rha4N (module M01006, complete in this genome)
(1) D-Fructose 6-phosphate <=> D-Mannose 6-phosphate. D-Mannose 6-phosphate <=> D-Fructose 6-phosphate (R00772, EC 5.3.1.8). Catalysed by mannose-6-phosphate isomerase: manA (INE88_03197).
(2) D-Mannose 6-phosphate <=> D-Mannose 1-phosphate (R01818, EC 5.4.2.8). Catalysed by phosphomannomutase: algC (INE88_01169).
(3) D-Mannose 1-phosphate <=> GDP-mannose. GTP + D-Mannose 1-phosphate <=> Diphosphate + GDP-mannose (R00885, EC 2.7.7.13). Catalysed by mannose-1-phosphate guanylyltransferase: rfbM_1 (INE88_02012), rfbM_2 (INE88_04204), rfbM_3 (INE88_04333).
(4) GDP-mannose => GDP-4-dehydro-6-deoxy-D-mannose. GDP-mannose <=> GDP-4-dehydro-6-deoxy-D-mannose + H2O (R00888, EC 4.2.1.47). Catalysed by GDPmannose 4,6-dehydratase: gmd_1 (INE88_02800), gmd_2 (INE88_02870), gmd_3 (INE88_03356), gmd_4 (INE88_03403), gmd_5 (INE88_04064), gmd_6 (INE88_04206).
(5) GDP-4-dehydro-6-deoxy-D-mannose => GDP-4-amino-4,6-dideoxy-alpha-D-mannose. GDP-4-amino-4,6-dideoxy-alpha-D-mannose + 2-Oxoglutarate <=> GDP-4-dehydro-6-deoxy-D-mannose + L-Glutamate (R10460, EC 2.6.1.102). Catalysed by perosamine synthetase: per (INE88_02802).

UDP-GlcA/GalA biosynthesis, UDP-Glc => UDP-GlcA => UDP-GalA (module M00999, complete in this genome)
(1) UDP-glucose => UDP-glucuronate. UDP-glucose + H2O + 2 NAD+ <=> UDP-glucuronate + 2 NADH + 2 H+ (R00286, EC 1.1.1.22). Catalysed by UDPglucose 6-dehydrogenase: ugd_1 (INE88_02796), ugd_2 (INE88_03203), ugd_3 (INE88_03375), tuaD (INE88_03748).
(2) UDP-glucuronate <=> UDP-D-galacturonate (R01385, EC 5.1.3.6). Catalysed by UDP-glucuronate 4-epimerase: wbgU_1 (INE88_02797), wbgU_2 (INE88_03204).

UDP-Galf biosynthesis, UDP-Glc => UDP-Galf (module M01004, complete in this genome)
(1) UDP-glucose <=> UDP-alpha-D-galactose (R00291, EC 5.1.3.2). Catalysed by UDP-glucose 4-epimerase: lnpD (INE88_03659), INE88_04045.
(2) UDP-alpha-D-galactose <=> UDP-alpha-D-galactofuranose (R00505, EC 5.4.99.9). Catalysed by UDP-galactopyranose mutase: glf (INE88_01665).

UDP-MurNAc biosynthesis, Fru-6P => UDP-MurNAc (module M00995, partly present)
(1) D-Fructose 6-phosphate => D-Glucosamine 6-phosphate. L-Glutamine + D-Fructose 6-phosphate <=> L-Glutamate + D-Glucosamine 6-phosphate (R00768, EC 2.6.1.16). Catalysed by glutamine---fructose-6-phosphate transaminase (isomerizing): glmS_2 (INE88_04079).
(2) D-Glucosamine 6-phosphate <=> alpha-D-Glucosamine 1-phosphate. Reaction R02060. No gene is listed for this step.
(3) alpha-D-Glucosamine 1-phosphate => N-Acetyl-alpha-D-glucosamine 1-phosphate. Reaction R05332. No gene is listed for this step.
(4) N-Acetyl-alpha-D-glucosamine 1-phosphate => UDP-N-acetyl-alpha-D-glucosamine. Reaction R00416. No gene is listed for this step.
(5) UDP-N-acetyl-alpha-D-glucosamine => UDP-N-acetyl-3-(1-carboxyvinyl)-D-glucosamine. Phosphoenolpyruvate + UDP-N-acetyl-alpha-D-glucosamine <=> UDP-N-acetyl-3-(1-carboxyvinyl)-D-glucosamine + Orthophosphate (R00660, EC 2.5.1.7). Catalysed by UDP-N-acetylglucosamine 1-carboxyvinyltransferase: murA (INE88_00909).
(6) UDP-N-acetyl-3-(1-carboxyvinyl)-D-glucosamine => UDP-N-acetylmuramate. UDP-N-acetylmuramate + NAD+ <=> UDP-N-acetyl-3-(1-carboxyvinyl)-D-glucosamine + NADH + H+ (R03191, EC 1.3.1.98). Catalysed by UDP-N-acetylmuramate dehydrogenase: murB (INE88_00167). Alternatively: UDP-N-acetylmuramate + NADP+ <=> UDP-N-acetyl-3-(1-carboxyvinyl)-D-glucosamine + NADPH + H+ (R03192, EC 1.3.1.98). Catalysed by UDP-N-acetylmuramate dehydrogenase: murB.

UDP-Glc biosynthesis, Glc => UDP-Glc (module M00549, partly present)
(1) alpha-D-Glucose => alpha-D-Glucose 6-phosphate. ATP + alpha-D-Glucose <=> ADP + alpha-D-Glucose 6-phosphate (R01786, EC 2.7.1.2). Catalysed by glucokinase: INE88_00610, glcK_1 (INE88_01248), glcK_2 (INE88_01354).
(2) alpha-D-Glucose 6-phosphate <=> D-Glucose 1-phosphate. D-Glucose 1-phosphate <=> alpha-D-Glucose 6-phosphate (R00959, EC 5.4.2.2). Catalysed by phosphoglucomutase: pgcA (INE88_03292).
(3) D-Glucose 1-phosphate <=> UDP-glucose. Reaction R00289. No gene is listed for this step.

Further reactions
UDP-glucuronate => UDP-D-xylose. UDP-glucuronate <=> UDP-D-xylose + CO2 (R01384, EC 4.1.1.35). Catalysed by UDP-glucuronate decarboxylase: galE1 (INE88_03627).
alpha-D-Galactose => alpha-D-Galactose 1-phosphate. ATP + alpha-D-Galactose <=> ADP + alpha-D-Galactose 1-phosphate (R01092, EC 2.7.1.6). Catalysed by galactokinase: galK (INE88_03194).
D-Glucosamine 6-phosphate => D-Fructose 6-phosphate. D-Glucosamine 6-phosphate + H2O <=> D-Fructose 6-phosphate + Ammonia (R00765, EC 3.5.99.6). Catalysed by glucosamine-6-phosphate deaminase: INE88_00303, nagB (INE88_02624), INE88_03060.
UDP-N-acetyl-alpha-D-glucosamine <=> UDP-N-acetyl-D-galactosamine (R00418, EC 5.1.3.7). Catalysed by UDP-N-acetylglucosamine/UDP-N-acetyl-alpha-D-glucosaminouronate 4-epimerase: wbgU_3 (INE88_04312), wbgU_4 (INE88_04346).
UDP-N-acetyl-alpha-D-glucosamine <=> UDP-N-acetyl-D-mannosamine (R00420, EC 5.1.3.14). Catalysed by UDP-N-acetylglucosamine 2-epimerase (non-hydrolysing): wecB_1 (INE88_00276), wecB_2 (INE88_00286), wecB_3 (INE88_00325), wecB_4 (INE88_02876), wbpI (INE88_03446).
N-Acetyl-D-glucosamine <=> N-Acetyl-D-mannosamine (R01207, EC 5.1.3.8). Catalysed by N-acylglucosamine 2-epimerase: INE88_03330.
N-Acetyl-D-glucosamine 6-phosphate => D-Glucosamine 6-phosphate. N-Acetyl-D-glucosamine 6-phosphate + H2O <=> D-Glucosamine 6-phosphate + Acetate (R02059, EC 3.5.1.25). Catalysed by N-acetylglucosamine-6-phosphate deacetylase: nagA_1 (INE88_00302), nagA_2 (INE88_03423).
Chitobiose => N-Acetyl-D-glucosamine. Chitobiose + H2O <=> 2 N-Acetyl-D-glucosamine (R00022, EC 3.2.1.52). Catalysed by hexosaminidase: chb (INE88_00897), INE88_01454.
N-Acetylmuramic acid 6-phosphate <=> N-Acetyl-D-glucosamine 6-phosphate. (R)-Lactate + N-Acetyl-D-glucosamine 6-phosphate <=> N-Acetylmuramic acid 6-phosphate + H2O (R08555, EC 4.2.1.126). Catalysed by N-acetylmuramic acid 6-phosphate etherase: murQ (INE88_01551).
alpha-D-Glucose 6-phosphate <=> beta-D-Fructose 6-phosphate (R02740, EC 5.3.1.9). Catalysed by glucose-6-phosphate isomerase: pgi (INE88_01092).
alpha-D-Glucose 6-phosphate <=> D-Fructose 6-phosphate (R13199, EC 5.3.1.9). Catalysed by glucose-6-phosphate isomerase: pgi.
D-Glucose 1-phosphate <=> CDP-glucose. CTP + D-Glucose 1-phosphate <=> Diphosphate + CDP-glucose (R00956, EC 2.7.7.33). Catalysed by glucose-1-phosphate cytidylyltransferase: rfbF_1 (INE88_03484), rfbF_2 (INE88_04050).
D-Glucose 1-phosphate => dTDP-glucose. dTTP + D-Glucose 1-phosphate <=> Diphosphate + dTDP-glucose (R02328, EC 2.7.7.24). Catalysed by glucose-1-phosphate thymidylyltransferase: rffH (INE88_00931).
1,4-beta-D-Xylan => D-Xylose. D-Xylose + 1,4-beta-D-Xylan <=> 1,4-beta-D-Xylan + H2O (R01433, EC 3.2.1.37). Catalysed by xylan 1,4-beta-xylosidase: INE88_00630, INE88_01438, INE88_01805, INE88_02909.
UDP-L-arabinose <=> UDP-L-arabinofuranose (R09009, EC 5.4.99.9). Catalysed by UDP-galactopyranose mutase: glf.
Arabinan => L-Arabinose. Arabinan + H2O <=> Arabinan + L-Arabinose (R01762, EC 3.2.1.55). Catalysed by alpha-L-arabinofuranosidase: INE88_01320, abf2 (INE88_03178); arabinoxylan arabinofuranohydrolase: xynD_1 (INE88_00631), xynD_2 (INE88_00632), xynD_3 (INE88_00954), xynD_5 (INE88_03396).
D-Fructose => D-Fructose 6-phosphate. ATP + D-Fructose <=> ADP + D-Fructose 6-phosphate (R00760, EC 2.7.1.4). Catalysed by fructokinase: scrK (INE88_01722).

Modules complete in this genome
UDP-GlcA/GalA biosynthesis, UDP-Glc => UDP-GlcA => UDP-GalA (M00999)
GDP-D-Rha4N biosynthesis, Fru-6P => GDP-D-Rha4N (M01006)
UDP-Galf biosynthesis, UDP-Glc => UDP-Galf (M01004)
GDP-Man biosynthesis, Fru-6P => GDP-Man (M01000)
